# Glutathione metabolism - Scedosporium apiospermum
KEGG pathway sapo00480
Organism: Scedosporium apiospermum (Eukaryotes > Fungi > Ascomycetes > Sordariomycetes)
The steps and any description are KEGG's general ones. This genome's genes are matched to them by orthology.
Class: Metabolism > Metabolism of other amino acids

## Glutathione biosynthesis, glutamate => glutathione (module M00118, complete in this genome)
1. L-Glutamate => gamma-L-Glutamyl-L-cysteine. ATP + L-Glutamate + L-Cysteine <=> ADP + Orthophosphate + gamma-L-Glutamyl-L-cysteine (R00894, EC 6.3.2.2). Catalysed by glutamate---cysteine ligase catalytic subunit: SAPIO_CDS2724; glutamate---cysteine ligase regulatory subunit: SAPIO_CDS10659.
2. gamma-L-Glutamyl-L-cysteine => Glutathione. ATP + gamma-L-Glutamyl-L-cysteine + Glycine <=> ADP + Orthophosphate + Glutathione (R00497, EC 6.3.2.3). Catalysed by glutathione synthase: SAPIO_CDS2966.

## Further reactions
5-Oxoproline => L-Glutamate. ATP + 5-Oxoproline + 2 H2O <=> ADP + Orthophosphate + L-Glutamate (R00251, EC 3.5.2.9). Catalysed by 5-oxoprolinase (ATP-hydrolysing): SAPIO_CDS0273, SAPIO_CDS2722, SAPIO_CDS6603.
NADPH + Glutathione disulfide => NADP+ + Glutathione. 2 Glutathione + NADP+ <=> Glutathione disulfide + NADPH + H+ (R00115, EC 1.8.1.7). Catalysed by glutathione reductase (NADPH): SAPIO_CDS6039.
Glutathione => Cys-Gly + L-Glutamate. Glutathione + H2O <=> Cys-Gly + L-Glutamate (R00494, EC 3.4.19.13). Catalysed by gamma-glutamyltranspeptidase / glutathione hydrolase: SAPIO_CDS6026, SAPIO_CDS8577.
Cys-Gly => Glycine + L-Cysteine. Cys-Gly + H2O <=> L-Cysteine + Glycine (R00899, EC 3.4.13.-). Catalysed by Cys-Gly metallodipeptidase DUG1: SAPIO_CDS10673.
Glutathione + L-Amino acid => (5-L-Glutamyl)-L-amino acid + Cys-Gly. Glutathione + L-Amino acid <=> Cys-Gly + (5-L-Glutamyl)-L-amino acid (R01262, EC 2.3.2.2). Catalysed by gamma-glutamyltranspeptidase / glutathione hydrolase: SAPIO_CDS6026, SAPIO_CDS8577.
RX + Glutathione => R-S-Glutathione. RX + Glutathione <=> Halide + R-S-Glutathione (R03522, EC 2.5.1.18). Catalysed by glutathione S-transferase: SAPIO_CDS5973, SAPIO_CDS2368, SAPIO_CDS0487, SAPIO_CDS10746, SAPIO_CDS1688, SAPIO_CDS2150, SAPIO_CDS8707, SAPIO_CDS9239.
R-S-Glutathione => R-S-Cysteinylglycine + L-Glutamate. R-S-Glutathione + H2O <=> R-S-Cysteinylglycine + L-Glutamate (R03916, EC 2.3.2.2). Catalysed by gamma-glutamyltranspeptidase / glutathione hydrolase: SAPIO_CDS6026, SAPIO_CDS8577.
R-S-Cysteinylglycine => S-Substituted L-cysteine + Glycine. R-S-Cysteinylglycine + H2O <=> S-Substituted L-cysteine + Glycine (R04951, EC 3.4.13.-). Catalysed by Cys-Gly metallodipeptidase DUG1: SAPIO_CDS10673.
Glutathione <=> Cys-Gly + 5-Oxoproline (R11861, EC 4.3.2.7). Catalysed by glutathione-specific gamma-glutamylcyclotransferase: SAPIO_CDS3116.
Glutathione => Glutathione disulfide. 2 Glutathione + ROOH <=> Glutathione disulfide + H2O + ROH (R12578, EC 1.11.1.27). Catalysed by glutaredoxin/glutathione-dependent peroxiredoxin: SAPIO_CDS4353.
Tryparedoxin => Tryparedoxin disulfide. 2'-Deoxyribonucleoside diphosphate + Tryparedoxin disulfide + H2O <=> Ribonucleoside diphosphate + Tryparedoxin (R08363, EC 1.17.4.1). Catalysed by ribonucleoside-diphosphate reductase subunit M1: SAPIO_CDS0250; ribonucleoside-diphosphate reductase subunit M2: SAPIO_CDS6004.
Trypanothione => Trypanothione disulfide. 2'-Deoxyribonucleoside diphosphate + Trypanothione disulfide + H2O <=> Ribonucleoside diphosphate + Trypanothione (R08364, EC 1.17.4.1). Catalysed by ribonucleoside-diphosphate reductase subunit M1: SAPIO_CDS0250; ribonucleoside-diphosphate reductase subunit M2: SAPIO_CDS6004.
NADP+ => NADPH. Isocitrate + NADP+ <=> 2-Oxoglutarate + CO2 + NADPH + H+ (R00267, EC 1.1.1.42). Catalysed by isocitrate dehydrogenase: SAPIO_CDS2654.
NADP+ => NADPH. 6-Phospho-D-gluconate + NADP+ <=> D-Ribulose 5-phosphate + CO2 + NADPH + H+ (R01528, EC 1.1.1.44). Catalysed by 6-phosphogluconate dehydrogenase: SAPIO_CDS3366.
NADP+ => NADPH. beta-D-Glucose 6-phosphate + NADP+ <=> D-Glucono-1,5-lactone 6-phosphate + NADPH + H+ (R02736, EC 1.1.1.363, 1.1.1.49). Catalysed by glucose-6-phosphate 1-dehydrogenase: SAPIO_CDS3683.
L-Ornithine => Putrescine. L-Ornithine <=> Putrescine + CO2 (R00670, EC 4.1.1.17). Catalysed by ornithine decarboxylase: SAPIO_CDS10478.
Putrescine => Spermidine. S-Adenosylmethioninamine + Putrescine <=> 5'-Methylthioadenosine + Spermidine (R01920, EC 2.5.1.16). Catalysed by spermidine synthase: SAPIO_CDS10863.
Cadaverine => Aminopropylcadaverine. S-Adenosylmethioninamine + Cadaverine <=> 5'-Methylthioadenosine + Aminopropylcadaverine (R08359, EC 2.5.1.16). Catalysed by spermidine synthase: SAPIO_CDS10863.

## Modules complete in this genome
Glutathione biosynthesis, glutamate => glutathione (M00118)
